A KEGG organism pathway
Organism: Phytobacter diazotrophicus (Prokaryotes > Bacteria > Enterobacteria > Phytobacter)
Genes are placed on KEGG's reference pathway by orthology. The organism may not use every step.

Reactions
  O-1-Alk-1-enyl-2-acyl-sn-glycero-3-phosphoethanolamine => 1-(1-Alkenyl)-sn-glycero-3-phosphoethanolamine. O-1-Alk-1-enyl-2-acyl-sn-glycero-3-phosphoethanolamine + H2O <=> 1-(1-Alkenyl)-sn-glycero-3-phosphoethanolamine + Carboxylate (R07379, EC 3.1.1.4). Catalysed by phospholipase A1/A2: pldA (HHA33_01100).
  1-Radyl-2-acyl-sn-glycero-3-phosphocholine => 1-Organyl-2-lyso-sn-glycero-3-phosphocholine. 1-Radyl-2-acyl-sn-glycero-3-phosphocholine + H2O <=> 1-Organyl-2-lyso-sn-glycero-3-phosphocholine + Carboxylate (R07387, EC 3.1.1.4). Catalysed by phospholipase A1/A2: pldA.

The pathway described above: Ether lipid metabolism - Phytobacter diazotrophicus
KEGG pathway pdz00565
Class: Metabolism > Lipid metabolism
